Pathway: RNA degradation - Trichormus variabilis
KEGG pathway ava03018
Organism: Trichormus variabilis (Prokaryotes > Bacteria > Cyanobacteriota > Trichormus)
Projected from a reference pathway through KEGG orthologs, so not all of it need apply to this organism.
Class: Genetic Information Processing > Folding, sorting and degradation

The correct processing, quality control and turnover of cellular RNA molecules are critical to many aspects in the expression of genetic information. In eukaryotes, two major pathways of mRNA decay exist and both pathways are initiated by poly(A) shortening of the mRNA. In the 5' to 3' pathway, this is followed by decapping which then permits the 5' to 3' exonucleolytic degradation of transcripts. In the 3' to 5' pathway, the exosome, a large multisubunit complex, plays a key role. The exosome exists in archaeal cells, too. In bacteria, endoribonuclease E, a key enzyme involved in RNA decay and processing, organizes a protein complex called degradosome. RNase E or R interacts with the phosphate-dependent exoribonuclease polynucleotide phosphorylase, DEAD-box helicases, and additional factors in the RNA-degrading complex.

Genes
  Ava_1281: Ribonuclease E and G [K08300; EC 3.1.26.12]
  Ava_3517: enolase [K01689; EC 4.2.1.11]
  Ava_3279: 3' exoribonuclease [K00962; EC 2.7.7.8]
  Ava_1952: DEAD/DEAH box helicase-like protein [K11927; EC 5.6.2.7]
  Ava_0549: RNAse R [K12573; EC 3.1.13.1]
  Ava_0642: DEAD/DEAH box helicase-like protein [K05592; EC 5.6.2.7]
  Ava_2113: ATP-dependent DNA helicase RecQ [K03654; EC 5.6.2.4]
  Ava_2696: ATP-dependent DNA helicase RecQ [K03654; EC 5.6.2.4]
  Ava_3608: conserved hypothetical protein [K12574; EC 3.1.-.-]
  Ava_0295: Heat shock protein Hsp70 [K04043]
  Ava_0378: Heat shock protein Hsp70 [K04043]
  Ava_0919: Heat shock protein Hsp70 [K04043]
  Ava_C0141: Heat shock protein Hsp70 [K04043]
  Ava_1316: Heat shock protein Hsp70 [K04043]
  Ava_3766: Chaperonin Cpn60/TCP-1 [K04077; EC 5.6.1.7]
  Ava_C0144: thermosome subunit [K04077; EC 5.6.1.7]
  Ava_3626: Chaperonin Cpn60/TCP-1 [K04077; EC 5.6.1.7]
  Ava_3087: conserved hypothetical protein [K03666]
  Ava_3165: Polyphosphate kinase [K00937; EC 2.7.4.1]
